Organism: Zea mays Ky21
Source: MaizeGDB_E2P2_Ky21 E2P2 pathway table (computationally predicted pathway/genome database)

Reaction steps:
1. L-arginine + H+ => agmatine + CO2 (EC 4.1.1.19; location: periplasm (sensu Gram-negative Bacteria), cytosol)
   enzyme: arginine decarboxylase, encoded by Zm00031ab035680, Zm00031ab066900, Zm00031ab192510, Zm00031ab368200, Zm00031ab372040, Zm00031ab392880
2. H2O + L-arginine => urea + L-ornithine (EC 3.5.3.1)
   enzyme: arginase, encoded by Zm00031ab436330
3. L-ornithine + H+ => putrescine + CO2 (EC 4.1.1.17)
   enzyme: ornithine decarboxylase, encoded by Zm00031ab117970, Zm00031ab333030, Zm00031ab345280
4. agmatine + H2O => putrescine + urea (EC 3.5.3.11)
   no enzyme is linked to this step in the database
   follows step 1

Genes (10): Zm00031ab035680, Zm00031ab066900, Zm00031ab192510, Zm00031ab368200, Zm00031ab372040, Zm00031ab392880, Zm00031ab436330, Zm00031ab117970, Zm00031ab333030, Zm00031ab345280

The pathway described above is: putrescine biosynthesis IV

Identifier: PWY-6305
Synonyms: putrescine biosynthesis in plants; ODC and ADC putrescine biosynthesis
Pathway class: Putrescine Biosynthesis
Evidence in the reference record: computational

Summary (from the reference record of this pathway):
This pathway produces the polyamine putrescine. This metabolite like other polyamines is cationic and may be involved in interactions with proteins, DNA and RNA molecules. It particpates in the developmental and physiological functions as well as in aiding regulatory processes. In plants polyamines are also known to be stress molecules [PMID 16531054]. The biosynthesis of putrescine in plants occurs via either the ornithine decarboxylase or arginine decarboxylase route, sometimes by both, unlike putrescine biosynthesis in microbes, where either one of these routes are exclusively followed. The pathway depicted here is one where the two routes are connected in plants. In tobacco, putrescine is a precursor of nicotine which is a powerful anti-herbivore toxin. Nicotine is induced by wounding or by elicitation by methyljasmonate treatment. The enzymes of this pathway are recruited during stress and characterized by high transcript accumulation during the stress periods [PMID 15322128]. Polyamines also accumulate in plant organs as conjugates of hydrocinnamate, formed by an amide bond. The polyamines are stored in organs in any one predominant form of the conjugated putrescine [PMID 8660289].
